Multi-process regulation > phosphatidylinositol and inositol phosphate system > degradation > 5-phosphatase activities > type-I inositol-polyphosphate 5-phosphatase
Salvia bowleyana, MapMan bin assignment (PLAZA 5.0)

Identifier: 27.5.2.4.1
Parent bin: Multi-process regulation > phosphatidylinositol and inositol phosphate system > degradation > 5-phosphatase activities

Genes assigned to this bin (8):
- SalBow1G2171
- SalBow2G3347
- SalBow3G1621
- SalBow4G0500
- SalBow4G2394
- SalBow5G0316
- SalBow6G1779
- SalBow6G3250
